L-valine degradation in Sphingobium cloacae

Class: Amino-acid degradation. Proteins placed by automatic annotation (unreviewed entries).

Member: 3-hydroxyisobutyrate dehydrogenase (EC 1.1.1.31). Genes: SCLO_1031530 (A0A1E1F6Q2)
  3-hydroxy-2-methylpropanoate + NAD(+) = 2-methyl-3-oxopropanoate + NADH + H(+) [RHEA:17681]
